EMBL GEMs Oceanospirillum linum ATCC 11336, a genome-scale metabolic model of Oceanospirillum linum ATCC 11336: subsystems with one or two reactions
The model file names no subsystems; reactions are grouped by the subsystem or pathway that their identifiers have in BiGG, VMH, KEGG or MetaCyc, so a group may be only a fragment of its pathway.

Benzoate degradation
1. 3-oxoadipyl-CoA thiolase (3OXCOAT), EC 2.3.1.174
   Coenzyme A + 3-Oxoadipyl-CoA -> Acetyl-CoA + Succinyl-CoA  (cytosol)
   Genes: WP_078318883.1 or WP_078320583.1

Urea cycle and metabolism of amino groups
1. 4-Aminobutyraldehyde:NAD+ oxidoreductase (4ABUTD), EC 1.2.1.3
   4-Aminobutanal + H2O + Nicotinamide adenine dinucleotide phosphate -> 4-Aminobutanoate + 2 H+ + Nicotinamide adenine dinucleotide phosphate - reduced  (cytosol)
   Genes: WP_078320686.1

Aminosugars metabolism
1. Phosphoacetylglucosamine mutase (ACGAMPM), EC 5.4.2.3
   N-Acetyl-D-glucosamine 6-phosphate <-> N-Acetyl-D-glucosamine 1-phosphate  (cytosol)

Propanoate metabolism
1. Acetyl-CoA synthase (propionate) (ACS2), EC 6.2.1.17
   ATP + Coenzyme A + Propionate (n-C3:0) -> AMP + Propanoyl-CoA + Diphosphate  (cytosol)
   Genes: WP_078318847.1 or WP_078318873.1
2. (S)-Methylmalonate semialdehyde:NAD+ oxidoreductase (CoA-propanoylating) (MMTSAO), EC 1.2.1.27
   Coenzyme A + Nicotinamide adenine dinucleotide + (S)-Methylmalonate semialdehyde -> CO2 + Nicotinamide adenine dinucleotide - reduced + Propanoyl-CoA  (cytosol)
   Genes: WP_078318852.1 or WP_078319204.1

Pyruvate Met
1. Acylphosphatase (2) (ACYP_2), EC 3.6.1.7
   Acetyl phosphate + H2O -> Acetate + H+ + Phosphate  (cytosol)
   Genes: WP_078319297.1

Nucleotides and nucleic acids
1. Deoxycytidine kinase (ADADir), EC 2.7.1.145, 2.7.1.213, 2.7.1.74
   ATP + Deoxycytidine -> ADP + DCMP + H+  (cytosol)
2. Deoxyinosine kinase (DINSK)
   ATP + Deoxyinosine -> ADP + DIMP  (cytosol)

Coenzymes and prosthetic groups
1. 4 amino 5 hydroxymethyl 2 methylpyrimidine synthetase (AHMMPS_1)
   5-amino-1-(5-phospho-D-ribosyl)imidazole + H2O -> 4-Amino-5-hydroxymethyl-2-methylpyrimidine + Glycolaldehyde + 0.5 O2 + Phosphate  (cytosol)

Purine metabolism (De novo)
1. Phosphoribosylaminoimidazole carboxylase  ATP dependent (AIRC1)
   5-amino-1-(5-phospho-D-ribosyl)imidazole + ATP + CO2 + H2O -> 5-amino-1-(5-phospho-D-ribosyl)imidazole-4-carboxylate + ADP + 2 H+ + Phosphate  (cytosol)
   Genes: WP_077242436.1 and WP_077242437.1

IMP Biosynthesis
1. Phosphoribosylaminoimidazole carboxylase (AIRCr), EC 4.1.1.21
   5-amino-1-(5-phospho-D-ribosyl)imidazole + CO2 <-> 5-amino-1-(5-phospho-D-ribosyl)imidazole-4-carboxylate + H+  (cytosol)
   Genes: WP_077242436.1 and WP_077242437.1

TCA cycle
1. Pyruvate dehydrogenase (dihydrolipoamide dehydrogenase) reversible (PDHcr), EC 1.8.1.4
   Nicotinamide adenine dinucleotide + Dihydrolipoamide -> H+ + Nicotinamide adenine dinucleotide - reduced + Lipoamide  (cytosol)
   Genes: WP_077242781.1
2. Oxoglutarate dehydrogenase (lipoamide) (AKGDa), EC 1.2.4.2
   2-Oxoglutarate + H+ + Lipoamide <-> CO2 + S Succinyldihydrolipoamide  (cytosol)
   Genes: WP_077242783.1

Redox Metabolism
1. Aldehyde dehydrogenase  formaldehyde  NAD (ALDD1), EC 1.2.1.46
   Formaldehyde + H2O + Nicotinamide adenine dinucleotide -> Formate + 2 H+ + Nicotinamide adenine dinucleotide - reduced  (cytosol)
   Genes: WP_078319228.1

Purine metabolism
1. Allantoin transport in via proton symport (ALLTNt2r)
   Allantoin [extracellular space] + H+ [extracellular space] <-> Allantoin [cytosol] + H+ [cytosol]
2. Deoxyguanosine kinase (DGNSK), EC 2.7.1.113, 2.7.1.145, 2.7.1.74
   ATP + Deoxyguanosine -> ADP + DGMP + H+  (cytosol)

Alternate Carbon and Nitrogen source, Amines and Polyamines Metabolism
1. Betaine-aldehyde dehydrogenase (BETALDHy), EC 1.2.1.8
   Betaine aldehyde + H2O + Nicotinamide adenine dinucleotide phosphate -> Glycine betaine + 2 H+ + Nicotinamide adenine dinucleotide phosphate - reduced  (cytosol)
   Genes: WP_078320757.1

Other Amino Acid Metabolism
1. Choline dehydrogenase (CHOLD), EC 1.1.1.1
   Choline + Nicotinamide adenine dinucleotide -> Betaine aldehyde + H+ + Nicotinamide adenine dinucleotide - reduced  (cytosol)
   Genes: WP_078320756.1
2. D amino acid oxidase (DALAOX), EC 1.4.3.3
   D-Alanine + H2O + O2 -> Hydrogen peroxide + Ammonium + Pyruvate  (cytosol)
   Genes: WP_078319486.1

Pyrimidine metabolism
1. DCTP deaminase (DCTPD2), EC 3.5.4.13
   CTP + H+ + H2O -> Ammonium + UTP  (cytosol)
   Genes: WP_077242524.1
2. ITP:cytidine 5'-phosphotransferase (ITCY), EC 2.7.1.48
   Cytidine + ITP -> CMP + H+ + IDP  (cytosol)

Riboflavin metabolism
1. GTP cyclohydrolase II (GTPCII)
   GTP + 3 H2O -> Formate + 2 H+ + Diphosphate + 2 5 Diamino 6 hydroxy 4 5 phosphoribosylamino pyrimidine  (cytosol)
   Genes: WP_078319609.1 or WP_078320865.1
2. Diaminohydroxyphosphoribosylaminopyrimidine deaminase (DHPPDA)
   H+ + H2O + 2 5 Diamino 6 hydroxy 4 5 phosphoribosylamino pyrimidine -> 5-Amino-6-(5'-phosphoribosylamino)uracil + Ammonium  (cytosol)
   Genes: WP_078320863.1

Fatty Acid Metabolism
1. Fatty acid synthase  n C120 (FAS120), EC 2.3.1.85
   Decanoate (n-C10:0) + 3 H+ + Malonyl-CoA + 2 Nicotinamide adenine dinucleotide phosphate - reduced -> CO2 + Coenzyme A + Dodecanoate (n-C12:0) + H2O + 2 Nicotinamide adenine dinucleotide phosphate  (cytosol)

Phosphate and sulfur
1. FMN dependent monooxygenase  taurine (FDMO4_1)
   O2 + Taurine + Flavin mononucleotide reduced -> FMN + H+ + H2O + Sulfite + Aminoacetaldehyde  (cytosol)
2. Sulfite reductase  NADPH2 (SULR_1), EC 1.8.1.2
   4 H+ + 3 Nicotinamide adenine dinucleotide phosphate - reduced + Sulfite -> 3 H2O + Hydrogen sulfide + 3 Nicotinamide adenine dinucleotide phosphate  (cytosol)
   Genes: WP_078320745.1

Central Metabolism
1. Glycerol-3-phosphate dehydrogenase (FAD) (G3PD), EC 1.1.99.5
   Flavin adenine dinucleotide oxidized + Glycerol 3-phosphate -> Dihydroxyacetone phosphate + Flavin adenine dinucleotide reduced  (cytosol)
   Genes: WP_078319130.1

Glycerolipid metabolism
1. D-Glyceraldehyde dehydrogenase (GLYALDDr), EC 1.2.1.3
   D-Glyceraldehyde + H2O + Nicotinamide adenine dinucleotide -> (R)-Glycerate + 2 H+ + Nicotinamide adenine dinucleotide - reduced  (cytosol)
   Genes: WP_078319228.1 or WP_078320686.1

Calvin cycle/Pentose phosphate pathway
1. Glyoxalase I; Ni-dependent (GLYOX_1), EC 4.4.1.5
   (R)-S-Lactoylglutathione <-> Reduced glutathione + Methylglyoxal  (cytosol)
   Genes: WP_077242548.1
2. Phosphoribulokinase (PRUK), EC 2.7.1.19
   ATP + D-Ribulose 5-phosphate -> ADP + H+ + D-Ribulose 1,5-bisphosphate  (cytosol)
   Genes: WP_077242937.1

Glutathione metabolism
1. Glutathione hydralase (periplasmic) (GTHRDH_syn), EC 3.4.19, 3.4.19.13
   Reduced glutathione + H2O -> Cys-Gly + L-Glutamate  (cytosol)

Putative Transporters
1. 3-hydroxycinnamic acid transport via proton symport, reversible (HCINNMt2r)
   3-hydroxycinnamic acid [extracellular space] + H+ [extracellular space] <-> 3-hydroxycinnamic acid [cytosol] + H+ [cytosol]

Butanoate metabolism
1. HCO3 equilibration reaction (HCO3E), EC 4.2.1.1
   CO2 + H2O <-> H+ + Bicarbonate  (cytosol)
   Genes: WP_077242434.1 (can also be spontaneous)

Tyrosine metabolism
1. 2-hydroxyhepta-2,4-diene-1,7-dioate isomerase (HHDDI)
   2-Hydroxyhepta-2-4-dienedioate <-> 2-Oxohept-3-ene-1,7-dioate  (cytosol)
   Genes: WP_077242595.1 or WP_077242596.1
2. 2-oxo-hept-3-ene-1,7-dioate hydratase (OHEDH), EC 4.2.1.-
   H2O + 2-Oxohept-3-ene-1,7-dioate -> 2,4-Dihydroxyhept-2-enedioate  (cytosol)
   Genes: WP_077242597.1

Terpenoid backbone biosynthesis
1. Hydroxymethylglutaryl-CoA lyase (HMGL), EC 4.1.3.4
   Hydroxymethylglutaryl CoA -> Acetoacetate + Acetyl-CoA  (cytosol)
   Genes: WP_078318869.1

Channel-type facilitator
1. Potassium transport out via proton antiport (Kt3r)
   Potassium [cytosol] + H+ [extracellular space] -> H+ [cytosol] + Potassium [extracellular space]
   Genes: WP_078319846.1 or WP_078319848.1 or WP_078319849.1 or WP_078320001.1
2. Nitrite transport, extracellular (NARK)
   Nitrite [cytosol] -> Nitrite [extracellular space]

Fructose and mannose metabolism
1. Mannose 1 phosphate guanylyltransferase (MAN1PT), EC 2.7.7.13
   GTP + H+ + D-Mannose 1-phosphate -> GDP-D-mannose + Diphosphate  (cytosol)
   Genes: WP_077242917.1

Nucleotide Metabolism
1. 5-Methylcytosine aminohydrolase (MCSNAH), EC 3.5.4.1
   H+ + H2O + 5-Methylcytosine <-> Ammonium + Thymine  (cytosol)
   Genes: WP_077243391.1

Polyprenyl Metabolism
1. 2C-methyl-D-erythritol 2,4 cyclodiphosphate dehydratase (MECDPDH)
   2-C-methyl-D-erythritol 2,4-cyclodiphosphate + H+ -> 1-hydroxy-2-methyl-2-(E)-butenyl 4-diphosphate + H2O  (cytosol)
   Genes: WP_077243120.1

Photosynthesis
1. Mehler reaction (MEHLER), EC 1.6.3.2
   H+ + Nicotinamide adenine dinucleotide phosphate - reduced + 0.5 O2 -> H2O + Nicotinamide adenine dinucleotide phosphate  (cytosol)
   Genes: WP_077242613.1 or WP_077242614.1

Inositol phosphate metabolism
1. Myo Inositol 1 phosphate synthase (MI1PS), EC 5.5.1.4
   D-Glucose 6-phosphate -> 1D-myo-Inositol 1-phosphate  (cytosol)

1 2 Propanediol Catabolism
1. Methylmalonate-semialdehyde dehydrogenase (propanol) (MMSAD2), EC 1.2.1.87
   Coenzyme A + Nicotinamide adenine dinucleotide + Propanal <-> H+ + Nicotinamide adenine dinucleotide - reduced + Propanoyl-CoA  (cytosol)

Other
1. Ammomnium proton dissociation (NH3c)
   H+ + Ammonia <-> Ammonium  (cytosol)
   Genes: none (spontaneous)

Biomass and maintenance functions
1. Nucleoside-triphosphatase (ATP) (NTP1), EC 3.6.4.9
   ATP + H2O -> ADP + H+ + Phosphate  (cytosol)
   Genes: WP_078320206.1 or WP_078320563.1 or WP_078320571.1
2. ATP maintenance requirement (ATPM), EC 3.6.1.15, 3.6.1.3, 3.6.1.5
   ATP + H2O -> ADP + H+ + Phosphate  (cytosol)
   Genes: none (spontaneous)

Nitrite metabolism
1. NTRARz
   Nitrate + Reduced thioredoxin -> H2O + Nitrite + Oxidized thioredoxin  (cytosol)
   Genes: WP_077242555.1

Gluconeogenesis
1. Pyruvate dehydrogenase (lipoamide) (PDHa), EC 1.2.4.1
   H+ + Pyruvate + Lipoamide -> CO2 + S-Acetyldihydrolipoamide  (cytosol)
   Genes: WP_078320357.1
2. Pyruvate dehydrogenase (dihydrolipoamide) reversible (PDHbr), EC 2.3.1.12
   Coenzyme A + S-Acetyldihydrolipoamide <-> Acetyl-CoA + Dihydrolipoamide  (cytosol)
   Genes: WP_078320358.1

Respiration
1. Polyphosphate kinase (PPK2r)
   ATP + Diphosphate -> ADP + Inorganic triphosphate  (cytosol)
   Genes: WP_078318839.1 or WP_078320720.1
2. Polyphosphate kinase (PPKr)
   ATP + Phosphate -> ADP + Diphosphate  (cytosol)
   Genes: WP_078318839.1

Vitamin B6 metabolism
1. Pyridoxine oxidase (PYDXNO), EC 1.4.3.5
   O2 + Pyridoxine -> Hydrogen peroxide + Pyridoxal  (cytosol)
   Genes: WP_078319957.1 or WP_078320218.1

Pyridoxine Metabolism
1. Pyridoxal oxidase (PYDXO), EC 1.4.3.5
   2 Hydrogen peroxide + Pyridoxamine -> 2 H2O + Ammonium + 0.5 O2 + Pyridoxal  (cytosol)
   Genes: WP_078319957.1

Carbon fixation
1. Ribulose-bisphosphate carboxylase (RBCh), EC 4.1.1.39
   O2 + D-Ribulose 1,5-bisphosphate -> 2-Phosphoglycolate + 3-Phospho-D-glycerate + 2 H+  (cytosol)

Nucleotides
1. Sulfate adenylyltransferase (SADT), EC 2.7.7.4
   ATP + H+ + Sulfate -> Adenosine 5'-phosphosulfate + Diphosphate  (cytosol)
   Genes: WP_077243204.1 and WP_077243205.1

Alanine, aspartate and glutamate metabolism
1. Serine-pyruvate aminotransferase (SPTc), EC 2.6.1.51
   Pyruvate + L-Serine <-> L-Alanine + Hydroxypyruvate  (cytosol)
   Genes: WP_078320795.1

Oxidoreduction of electron transfer metabolites
1. Succinyl-coA reductase (NADPH) (SSCOARy), EC 1.2.1.76
   H+ + Nicotinamide adenine dinucleotide phosphate - reduced + Succinyl-CoA <-> Coenzyme A + Nicotinamide adenine dinucleotide phosphate + Succinic semialdehyde  (cytosol)
   Genes: WP_078319801.1

SUCC transport
1. Succinate transport via ABC system (SUCCabc)
   ATP [cytosol] + H2O [cytosol] + Succinate [extracellular space] -> ADP [cytosol] + H+ [cytosol] + Phosphate [cytosol] + Succinate [cytosol]
   Genes: WP_078320681.1

Lipopolysaccharide biosynthesis
1. DTDP-4-dehydrorhamnose reductase (TDPDRRr), EC 1.1.1.133
   DTDP-L-rhamnose + Nicotinamide adenine dinucleotide phosphate <-> DTDP-4-dehydro-6-deoxy-L-mannose + H+ + Nicotinamide adenine dinucleotide phosphate - reduced  (cytosol)
   Genes: WP_078320654.1

Cofactor and Prosthetic Group Metabolism
1. Hydrogen peroxide reductase (thioredoxin) (THIORDXi), EC 1.11.1.16
   Hydrogen peroxide + Reduced thioredoxin -> 2 H2O + Oxidized thioredoxin  (cytosol)
   Genes: (WP_077242946.1 and WP_078319470.1) or (WP_077242946.1 and WP_078319763.1) or (WP_077243161.1 and WP_078319529.1)

Tryptophan metabolism
1. Tryptophan transaminase (TRPTA), EC 2.6.1.27
   2-Oxoglutarate + L-Tryptophan <-> L-Glutamate + Indolepyruvate  (cytosol)
   Genes: WP_077242570.1 or WP_078318980.1 or WP_078319052.1 or WP_078319881.1 or WP_078320826.1

UREA CYCLE
1. Urease (UREA), EC 3.5.1.5
   2 H+ + H2O + Urea -> CO2 + 2 Ammonium  (cytosol)